MapMan bin: Cell cycle organisation > cytokinesis > preprophase microtubule organization > TON1-TRM-PP2A (TTP) preprophase band formation complex
Species: Trifolium pratense
Database: MapMan bin assignment (PLAZA 5.0)
Identifier: 13.4.1.2
Parent bin: Cell cycle organisation > cytokinesis > preprophase microtubule organization
Child terms with annotated genes: Cell cycle organisation > cytokinesis > preprophase microtubule organization > TON1-TRM-PP2A (TTP) preprophase band formation complex > component TON1 (1); Cell cycle organisation > cytokinesis > preprophase microtubule organization > TON1-TRM-PP2A (TTP) preprophase band formation complex > component TRM (4); Cell cycle organisation > cytokinesis > preprophase microtubule organization > TON1-TRM-PP2A (TTP) preprophase band formation complex > catalytic component PP2A-phosphatase (4); Cell cycle organisation > cytokinesis > preprophase microtubule organization > TON1-TRM-PP2A (TTP) preprophase band formation complex > scaffolding component PP2A-phosphatase (2); Cell cycle organisation > cytokinesis > preprophase microtubule organization > TON1-TRM-PP2A (TTP) preprophase band formation complex > PP2A-phosphatase regulatory component TON2/FASS (1)

Cell cycle organisation > cytokinesis > preprophase microtubule organization > TON1-TRM-PP2A (TTP) preprophase band formation complex > component TON1 (1):
TPR.G10390

Cell cycle organisation > cytokinesis > preprophase microtubule organization > TON1-TRM-PP2A (TTP) preprophase band formation complex > component TRM (4):
TPR.G12298, TPR.G33423, TPR.G12178, TPR.G4312

Cell cycle organisation > cytokinesis > preprophase microtubule organization > TON1-TRM-PP2A (TTP) preprophase band formation complex > catalytic component PP2A-phosphatase (4):
TPR.G11881 TPR.G26708 TPR.G32284 TPR.G36284

Cell cycle organisation > cytokinesis > preprophase microtubule organization > TON1-TRM-PP2A (TTP) preprophase band formation complex > scaffolding component PP2A-phosphatase (2):
TPR.G26318, TPR.G35238

Cell cycle organisation > cytokinesis > preprophase microtubule organization > TON1-TRM-PP2A (TTP) preprophase band formation complex > PP2A-phosphatase regulatory component TON2/FASS (1):
TPR.G14635
